MapMan bin: Carbohydrate metabolism > ribose metabolism
Species: Tarenaya hassleriana
Database: MapMan bin assignment (PLAZA 5.0)
Identifier: 3.8
Parent bin: Carbohydrate metabolism
Child terms with annotated genes: Carbohydrate metabolism > ribose metabolism > ribokinase (2)

Carbohydrate metabolism > ribose metabolism > ribokinase (2):
THA.LOC104812287, THA.LOC104813974
